Coenzyme metabolism > tetrapyrrol biosynthesis > heme biosynthesis and modification > heme oxygenase
Miscanthus sinensis, MapMan bin assignment (PLAZA 5.0)

Identifier: 7.12.5.2
Parent bin: Coenzyme metabolism > tetrapyrrol biosynthesis > heme biosynthesis and modification

Genes assigned to this bin (6):
Misin01G331800, Misin02G318600, Misin18G182200, Misin18G182400, Misin19G176300, Misin19G176400
